Organism: Zea mays CML277
Source: MaizeGDB_E2P2_CML277 E2P2 pathway table (computationally predicted pathway/genome database)

Steps:
1. GMP + H2O => guanosine + phosphate (EC 3.1.3.5)
   enzyme: 5'-nucleotidase, encoded by Zm00024ab059910, Zm00024ab157880, Zm00024ab221810, Zm00024ab308390, Zm00024ab320190, Zm00024ab340860, Zm00024ab369200
2. H+ + H2O + guanosine => ammonium + xanthosine (EC 3.5.4.15)
   no enzyme is linked to this step in the database
3. xanthosine + H2O => D-ribofuranose + xanthine (EC 3.2.2.1)
   enzyme: purine nucleosidase, encoded by Zm00024ab097770
4. xanthine + NAD+ + H2O <=> urate + NADH + H+ (EC 1.17.1.4)
   enzyme: xanthine dehydrogenase, encoded by Zm00024ab021340

Genes (9): Zm00024ab059910, Zm00024ab157880, Zm00024ab221810, Zm00024ab308390, Zm00024ab320190, Zm00024ab340860, Zm00024ab369200, Zm00024ab097770, Zm00024ab021340

Pathway name: guanosine nucleotides degradation I

Identifier: PWY-6607
Pathway class: Guanosine Nucleotide Degradation
Evidence in the reference record: computational

Summary (from the reference record of this pathway):
General Background The distinction between nucleoside degradation and salvage is not always straight forward. A general rule is that degradation pathways start with the nucleotide forms and convert them to simpler forms, eventually leading to complete mineralization, while salvage pathways start with either the nucleoside or the free base form, and convert those to the nucleotide forms. Nucleotide recycling is achieved by a combination of both types - a nucleotide is partially degraded via a degradation pathway, but the products are shuttled into a salvage pathway rather then towrds complete mineralization. About This Pathway In most plants, purine nucleotides are completely degraded to CO2 and ammonia via the ureides S-allantoin and allantoate. This degradation proceeds via the intermediates xanthine and urate. The initial step of GMP degradation in this pathway is the conversion of GMP to guanosine, which is degraded to xanthine via xanthosine. A different route from guanosine to xanthine is described in pathway guanosine nucleotides degradation II. Studies in tea leaves and cultured Catharanthus roseus cells showed that guanosine deaminase activity was much higher than that of guanine deaminase, indicating that degradation of GMP via the pathway depicted here is likely to be the major route in this plant. However, the guanosine deaminase enzymatic activity has not been reported from other sources. Regardless of the exact steps leading to its formation, xanthine is converted to urate by xanthine dehydrogenase [PMID 14726515], and the latter is converted to S-allantoin as described in urate degradation to allantoin.
